Establishment of Sister Chromatid Cohesion

Organism: Mus musculus
Source: Reactome R-MMU-2468052; GO: sister chromatid cohesion (GO:0007062)

Inferred computationally, by protein orthology, from the curated human pathway; names of forms and residue numbers follow that pathway's proteins.

Part of: S Phase

PMID: 18614053, 15958495, 22101327, 16890534, 21111234, 15837422

Steps in order:

Step 1. Acetylation of SMC3 subunit of centromeric chromatin associated cohesin by ESCO1 or ESCO2
Inputs: 2 Ac-CoA + Cohesin:PDS5:WAPAL:Centromere
Outputs: 2 CoA + Ac-Cohesin:PDS5:WAPAL:Centromere
Compartment: nucleoplasm
Catalysed by: ESCO, N-acetyltransferase activity (EC 2.3.1.5)
Where:
  Ac-CoA = acetyl-CoA(4-)
  Cohesin:PDS5:WAPAL:Centromere = complex of Cohesin:PDS5:WAPAL, Sister Centromere
  Cohesin:PDS5:WAPAL = complex of PDS5, Cohesin Complex, Wapl
  PDS5 = any of PDS5A, PDS5B
  Cohesin Complex = complex of Smc1a, Stag1, Smc3, RAD21, Stag2
  CoA = coenzyme A(4-)
  Ac-Cohesin:PDS5:WAPAL:Centromere = complex of Sister Centromere, Ac-Cohesin:PDS5:WAPAL
  Ac-Cohesin:PDS5:WAPAL = complex of Ac-Cohesin Complex, PDS5, Wapl
  Ac-Cohesin Complex = complex of Smc1a, Stag1, RAD21, Stag2, 2xAcK-SMC3 (Smc3)
  2xAcK-SMC3 (Smc3): with N6-acetyl-L-lysine at 105, N6-acetyl-L-lysine at 106
  ESCO = any of ESCO1, ESCO2
PMID: 18411254, 18614053, 15958495, 15821733, 22101327, 21111234, 8291532
Leads to: step 2

Step 2. CDCA5 (Sororin) enables cohesion of sister centromeres
Inputs: Ac-Cohesin:PDS5:WAPAL:Centromere [nucleoplasm] + Sister Centromere [chromosome] + CDCA5 [nucleoplasm]
Outputs: Sister Centromeres:Ac-Cohesin:PDS5:CDCA5:WAPAL [chromosome, centromeric region]
Where:
  Sister Centromeres:Ac-Cohesin:PDS5:CDCA5:WAPAL = complex of Centromere:Ac-Cohesin:PDS5:CDCA5:WAPAL, Sister Centromere
  Centromere:Ac-Cohesin:PDS5:CDCA5:WAPAL = complex of Sister Centromere, Ac-Cohesin:PDS5:CDCA5:WAPAL
  Ac-Cohesin:PDS5:CDCA5:WAPAL = complex of Ac-Cohesin Complex, CDCA5, Wapl, PDS5
PMID: 21111234
Leads on, in another pathway, to: Kinetochore assembly (in Resolution of Sister Chromatid Cohesion)

Step 3. Acetylation of SMC3 subunit of chromosomal arm associated cohesin by ESCO1 or ESCO2
Inputs: 2 Ac-CoA + Cohesin:PDS5:WAPAL:Chromosomal Arm
Outputs: 2 CoA + Ac-Cohesin:PDS5:WAPAL:Chromosomal Arm
Compartment: nucleoplasm
Catalysed by: ESCO, N-acetyltransferase activity (EC 2.3.1.5)
Where:
  Cohesin:PDS5:WAPAL:Chromosomal Arm = complex of Cohesin:PDS5:WAPAL, Sister Chromatid
  Ac-Cohesin:PDS5:WAPAL:Chromosomal Arm = complex of Ac-Cohesin:PDS5:WAPAL, Sister Chromatid
PMID: 18614053, 15958495, 22101327, 21111234, 22885700
Follows, from another pathway: Cohesin binding to decondensed chromatin is facilitated by NIPBL:MAU2 (in Cohesin Loading onto Chromatin)
Leads to: step 4

Step 4. CDCA5 (Sororin) enables cohesion of sister chromosomal arms
Inputs: Ac-Cohesin:PDS5:WAPAL:Chromosomal Arm [nucleoplasm] + Sister Chromatid [chromosome] + CDCA5 [nucleoplasm]
Outputs: Sister Chromosomal Arms:Ac-Cohesin:PDS5:CDCA5:WAPAL [chromosome]
Where:
  Sister Chromosomal Arms:Ac-Cohesin:PDS5:CDCA5:WAPAL = complex of Ac-Cohesin:PDS5:CDCA5:WAPAL, 2 Sister Chromatid
PMID: 21111234, 15837422
Leads on, in another pathway, to: CDK1 phosphorylates CDCA5 (Sororin) at chromosomal arms (in Resolution of Sister Chromatid Cohesion)

Members (11): Cdca5, Esco1, Esco2, Pds5a, Pds5b, Rad21, Smc1a, Smc3, Stag1, Stag2, Wapl